Organism: Arabidopsis thaliana
Source: MapMan bin assignment (MapMan store resource 532)

Genes assigned to this bin (4):
AT5G56020, AT5G23550, AT5G24170, AT4G26550

MapMan bin: Vesicle trafficking > anterograde trafficking > Coat protein II (COPII) coatomer machinery > regulatory protein (SFT2)
Identifier: 22.1.1.4
Parent bin: Vesicle trafficking > anterograde trafficking > Coat protein II (COPII) coatomer machinery
